Organism: Micromonospora phaseoli. Proteins placed by automatic annotation (unreviewed entries).

Sub-pathway: 2-oxobutanoate from pyruvate
Step 1 of 3: (R)-citramalate synthase (EC 2.3.3.21). Genes: SAMN05443287_101116 (A0A1H6RMG8)
  pyruvate + acetyl-CoA + H2O = (3R)-citramalate + CoA + H(+) [RHEA:19045]

Sub-pathway: L-isoleucine from 2-oxobutanoate
Step 1 of 4: acetolactate synthase (EC 2.2.1.6). Genes: SAMN05443287_101107 (A0A1H6R8N1), SAMN05443287_101106 (A0A1H6RLU0)
  2 pyruvate + H(+) = (2S)-2-acetolactate + CO2 [RHEA:25249]
Step 2 of 4: ketol-acid reductoisomerase (NADP(+)) (EC 1.1.1.86); ketol-acid reductoisomerase [NAD(P)(+)] (EC 1.1.1.383). Genes: ilvC (SAMN05443287_101108, A0A1H6RKU9)
  (2R)-2,3-dihydroxy-3-methylbutanoate + NADP(+) = (2S)-2-acetolactate + NADPH + H(+) [RHEA:22068]
  (2R,3R)-2,3-dihydroxy-3-methylpentanoate + NADP(+) = (S)-2-ethyl-2-hydroxy-3-oxobutanoate + NADPH + H(+) [RHEA:13493]
Step 3 of 4: dihydroxy-acid dehydratase (EC 4.2.1.9). Genes: ilvD (SAMN05443287_101104, A0A1H6R8G6)
  (2R,3R)-2,3-dihydroxy-3-methylpentanoate = (S)-3-methyl-2-oxopentanoate + H2O [RHEA:27694]
  (2R)-2,3-dihydroxy-3-methylbutanoate = 3-methyl-2-oxobutanoate + H2O [RHEA:24809]
Step 4 of 4: branched-chain-amino-acid transaminase (EC 2.6.1.42). Genes: SAMN05443287_101113 (A0A1H6RG92)
  L-leucine + 2-oxoglutarate = 4-methyl-2-oxopentanoate + L-glutamate [RHEA:18321]
  L-valine + 2-oxoglutarate = 3-methyl-2-oxobutanoate + L-glutamate [RHEA:24813]
  L-isoleucine + 2-oxoglutarate = (S)-3-methyl-2-oxopentanoate + L-glutamate [RHEA:24801]

Pathway: L-isoleucine biosynthesis (amino-acid biosynthesis) in Micromonospora phaseoli.
